Pathway: Valine, leucine and isoleucine biosynthesis - Galendromus occidentalis (western predatory mite)
KEGG pathway goe00290
Organism: Galendromus occidentalis (western predatory mite) (Eukaryotes > Animals > other Arthropods > Chelicerates)
Derived from the reference map by orthology, which does not show that the pathway is active here.
Class: Metabolism > Amino acid metabolism

## Reactions
  3-Methyl-2-oxobutanoic acid => L-Valine. L-Valine + 2-Oxoglutarate <=> 3-Methyl-2-oxobutanoic acid + L-Glutamate (R01214, EC 2.6.1.42). Catalysed by branched-chain amino acid aminotransferase: 100898146, 100909180.
  (S)-3-Methyl-2-oxopentanoic acid => L-Isoleucine. L-Isoleucine + 2-Oxoglutarate <=> (S)-3-Methyl-2-oxopentanoic acid + L-Glutamate (R02199, EC 2.6.1.42). Catalysed by branched-chain amino acid aminotransferase: 100898146, 100909180.
  L-Leucine <=> 4-Methyl-2-oxopentanoate. L-Leucine + 2-Oxoglutarate <=> 4-Methyl-2-oxopentanoate + L-Glutamate (R01090, EC 2.6.1.42). Catalysed by branched-chain amino acid aminotransferase: 100898146, 100909180.
